# Carbohydrate metabolism > nucleotide sugar biosynthesis > UDP-L-arabinose biosynthesis > UDP-L-arabinose mutase

Organism: Erigeron canadensis
Source: MapMan bin assignment (PLAZA 5.0)

Genes assigned to this bin (8):
ECA232G0775, ECA232G4411, ECA232G4932, ECA233G1108, ECA238G2647, ECA238G4109, ECA246G0462, ECA247G1474

Identifier: 3.13.7.3
Parent bin: Carbohydrate metabolism > nucleotide sugar biosynthesis > UDP-L-arabinose biosynthesis
